Polyketide sugar unit biosynthesis - Devosia algicola
KEGG pathway dag00523
Organism: Devosia algicola (Prokaryotes > Bacteria > Alphaproteobacteria > Devosia)
The steps and any description are KEGG's general ones. This genome's genes are matched to them by orthology.
Class: Metabolism > Metabolism of terpenoids and polyketides

## dTDP-L-Rha biosynthesis, Glc-1P => dTDP-L-Rha (module M00793, partly present)
1. D-Glucose 1-phosphate => dTDP-glucose. dTTP + D-Glucose 1-phosphate <=> Diphosphate + dTDP-glucose (R02328, EC 2.7.7.24). Catalysed by glucose-1-phosphate thymidylyltransferase: rfbA (PSQ19_01595).
2. dTDP-glucose => dTDP-4-oxo-6-deoxy-D-glucose. dTDP-glucose <=> dTDP-4-oxo-6-deoxy-D-glucose + H2O (R06513, EC 4.2.1.46). Catalysed by dTDP-glucose 4,6-dehydratase: rfbB (PSQ19_01585).
3. dTDP-4-oxo-6-deoxy-D-glucose => dTDP-4-dehydro-beta-L-rhamnose. Reaction R06514. No gene is listed for this step.
4. dTDP-4-dehydro-beta-L-rhamnose => dTDP-L-rhamnose. dTDP-L-rhamnose + NADP+ <=> dTDP-4-dehydro-beta-L-rhamnose + NADPH + H+ (R02777, EC 1.1.1.133). Catalysed by dTDP-4-dehydrorhamnose reductase: PSQ19_17300.
